Isopentenyl diphosphate biosynthesis via DXP pathway in Bacteroides stercoris

Class: Isoprenoid biosynthesis. Proteins placed by automatic annotation (unreviewed entries).

Sub-pathway: isopentenyl diphosphate from 1-deoxy-D-xylulose 5-phosphate
Step 1 of 6: 1-deoxy-D-xylulose-5-phosphate reductoisomerase (EC 1.1.1.267). Genes: dxr (AA415_02837, A0A108T3G2)
  2-C-methyl-D-erythritol 4-phosphate + NADP(+) = 1-deoxy-D-xylulose 5-phosphate + NADPH + H(+) [RHEA:13717]
Step 2 of 6: 2-C-methyl-D-erythritol 4-phosphate cytidylyltransferase (EC 2.7.7.60). Genes: ispD2 (AA415_01908, A0A120A2A7)
  2-C-methyl-D-erythritol 4-phosphate + CTP + H(+) = 4-CDP-2-C-methyl-D-erythritol + diphosphate [RHEA:13429]
Step 3 of 6: 4-(cytidine 5'-diphospho)-2-C-methyl-D-erythritol kinase (EC 2.7.1.148). Genes: ispE (AA415_02445, A0A108T5D6)
  4-CDP-2-C-methyl-D-erythritol + ATP = 4-CDP-2-C-methyl-D-erythritol 2-phosphate + ADP + H(+) [RHEA:18437]
Step 4 of 6: 2-C-methyl-D-erythritol 2,4-cyclodiphosphate synthase (EC 4.6.1.12). Genes: ispF (AA415_01843, A0A108T7J1)
  4-CDP-2-C-methyl-D-erythritol 2-phosphate = 2-C-methyl-D-erythritol 2,4-cyclic diphosphate + CMP [RHEA:23864]
Step 5 of 6: (E)-4-hydroxy-3-methylbut-2-enyl-diphosphate synthase (flavodoxin) (EC 1.17.7.3); (E)-4-hydroxy-3-methylbut-2-enyl-diphosphate synthase (ferredoxin) (EC 1.17.7.1). Genes: ispG (AA415_01434, A0A108T959)
  (2E)-4-hydroxy-3-methylbut-2-enyl diphosphate + oxidized [flavodoxin] + H2O + 2 H(+) = 2-C-methyl-D-erythritol 2,4-cyclic diphosphate + reduced [flavodoxin] [RHEA:43604]
  (2E)-4-hydroxy-3-methylbut-2-enyl diphosphate + 2 oxidized [2Fe-2S]-[ferredoxin] + H2O = 2-C-methyl-D-erythritol 2,4-cyclic diphosphate + 2 reduced [2Fe-2S]-[ferredoxin] + H(+) [RHEA:26119]
Step 6 of 6: 4-hydroxy-3-methylbut-2-enyl diphosphate reductase (EC 1.17.7.4). Genes: ispH (AA415_00971, A0A108TAZ5)
  dimethylallyl diphosphate + 2 oxidized [2Fe-2S]-[ferredoxin] + H2O = (2E)-4-hydroxy-3-methylbut-2-enyl diphosphate + 2 reduced [2Fe-2S]-[ferredoxin] + 2 H(+) [RHEA:24825]
  isopentenyl diphosphate + 2 oxidized [2Fe-2S]-[ferredoxin] + H2O = (2E)-4-hydroxy-3-methylbut-2-enyl diphosphate + 2 reduced [2Fe-2S]-[ferredoxin] + 2 H(+) [RHEA:24488]
